# Sulfur relay system - Thermoproteus tenax
KEGG pathway ttn04122
Organism: Thermoproteus tenax (Prokaryotes > Archaea > Thermoproteota > Thermoproteus)
Projected from a reference pathway through KEGG orthologs, so not all of it need apply to this organism.
Class: Genetic Information Processing > Folding, sorting and degradation

Ubiquitin and ubiquitin-like proteins (Ubls) are signalling messengers that control many cellular functions, such as cell proliferation, apoptosis, and DNA repair. It is suggested that Ub-protein modification evolved from prokaryotic sulfurtransfer systems. Molybdenum cofactor (Moco) and thiamin are sulfur-containing cofactors whose biosynthesis includes a key sulfur transfer step that uses unique sulfur carrier proteins, MoaD and ThiS. Ubiquitin, MoaD, and ThiS are all structurally related proteins whose C-termini are activated through adenylation by homologous E1-like enzymes. s2T biosynthesis may share similar chemistry with Moco and thiamin synthesis. In Saccharomyces cerevisiae, Urm1 and Uba4 function as part of a ubl protein conjugation system, though they have sequence homology to bacterial sulfur-transfer enzymes and the ability to function in sulfur transfer.

Interactions and regulation (reference wiring, genes placed by orthology)
* Key: -> activation, -| inhibition, => induced expression, =| repressed expression, --- binding, -+- dissociation, ..> indirect effect, -/- lost interaction, ... state change.
* moaD/moaDE --- CNX5
* moaD/moaDE -> moaDE

Genes
* TTX_0414: predicted redox protein, regulator of disulfide bond formation [K04085; EC 2.8.1.-]
* sirA (TTX_0435): predicted redox protein, regulator of disulfide bond formation [K04085; EC 2.8.1.-]
* moaA (TTX_1912): putative molybdopterin cofactor synthesis protein A [K03639; EC 4.1.99.22]
* moaD (TTX_0679): molybdopterin converting factor, small subunit [K03636]
* moaD (TTX_1767): molybdopterin converting factor, small subunit [K03636]
* moaD (TTX_1769): molybdopterin converting factor, small subunit [K03636]
* moaDE (TTX_0733): molybdenum cofactor biosynthesis small amd large sunubits [K21142; EC 2.8.1.12]
* CNX5 (TTX_2076): putative molybdenum cofactor synthesis protein 3 [K21029; EC 2.7.7.80]
* moaC_fragment_2 (TTX_1909): molybdenum cofactor biosynthesis protein [K03637; EC 4.6.1.17]
* moaC (TTX_1910): molybdenum cofactor biosynthesis protein C [K03637; EC 4.6.1.17]
* moaB (TTX_2108): molybdenum cofactor biosynthesis protein B [K03638; EC 2.7.7.75]
* thiI (TTX_0620): thiazole biosynthesis protein Thi I [K03151; EC 2.8.1.4]
